MapMan bin: RNA processing > pre-mRNA splicing > U2-type-intron-specific major spliceosome > U1 small nuclear ribonucleoprotein particle (snRNP) > accessory protein activities > pre-mRNA splicing factor (RBM25)
Species: Helianthus annuus
Database: MapMan bin assignment (PLAZA 5.0)
Identifier: 16.2.1.1.5.1
Parent bin: RNA processing > pre-mRNA splicing > U2-type-intron-specific major spliceosome > U1 small nuclear ribonucleoprotein particle (snRNP) > accessory protein activities

Genes assigned to this bin (1):
- HanXRQChr12g0383471
